A KEGG organism pathway
Organism: Parabacteroides sp. CT06 (Prokaryotes > Bacteria > Bacteroidota > Parabacteroides)
Projected from a reference pathway through KEGG orthologs, so not all of it need apply to this organism.

## Reactions
  L-Tyrosine <=> 3-(4-Hydroxyphenyl)pyruvate. L-Tyrosine + 2-Oxoglutarate <=> 3-(4-Hydroxyphenyl)pyruvate + L-Glutamate (R00734, EC 2.6.1.1, 2.6.1.9). Catalysed by aspartate aminotransferase: CI960_00505, CI960_16560; histidinol-phosphate aminotransferase: hisC (CI960_08555).

Name of this pathway: Tyrosine metabolism - Parabacteroides sp. CT06
KEGG pathway parc00350
Class: Metabolism > Amino acid metabolism
